Organism: Dyella psychrodurans. Proteins placed by automatic annotation (unreviewed entries).

Member: glycerol-3-phosphate dehydrogenase [NAD(P)(+)] (EC 1.1.1.94); glycerol-3-phosphate dehydrogenase (NAD(+)) (EC 1.1.1.8). Genes: gpsA (DWU99_09590, A0A370X6Z6)
  sn-glycerol 3-phosphate + NAD(+) = dihydroxyacetone phosphate + NADH + H(+) [RHEA:11092]
  sn-glycerol 3-phosphate + NADP(+) = dihydroxyacetone phosphate + NADPH + H(+) [RHEA:11096]

Pathway: glycerophospholipid metabolism (membrane lipid metabolism) in Dyella psychrodurans.
